# Corynebacterium endometrii LMM-1653

Carbohydrate-active enzymes of this genome, by CAZy family (locus or protein name [GenBank protein]).
Taxonomy ID: 2488819
Lineage: cellular organisms; Bacteria; Bacillati; Actinomycetota; Actinomycetes; Mycobacteriales; Corynebacteriaceae; Corynebacterium
Glycoside Hydrolases (GH) in 13 proteins; GlycosylTransferases (GT) in 27 proteins; Carbohydrate Esterases (CE) in 6 proteins; Carbohydrate-Binding Modules (CBM) in 2 proteins

GH3 (1): CENDO_10480 [QCB29349.1]
GH13 (2): CENDO_04850 (GlgE) [QCB28259.1]; CENDO_03855 (TreS) [QCB28064.1]
GH25 (1): CENDO_04885 (AcM) [QCB28266.1]
GH32 (1): CENDO_04455 (ScrB) [QCB28181.1]
GH76 (1): CENDO_10270 [QCB29308.1]
GH77 (1): CENDO_08500 (MalQ) [QCB28970.1]
GH183 (1): CENDO_05355 [QCB28355.1]
GHnc (3): CENDO_04040 [QCB28100.1]; CENDO_03260 (Rpf1) [QCB27946.1]; CENDO_03340 [QCB27962.1]
GT1 (1): CENDO_08190 [QCB28910.1]
GT2 (6): CENDO_02825 (WbbL) (fragment) [QCB27863.1]; CENDO_00760 (Glft1) [QCB27462.1]; CENDO_10620 (Glft2) [QCB29377.1]; CENDO_04430 [QCB28176.1]; CENDO_05705 [QCB28421.1]; CENDO_09920 (IcaA) [QCB29238.1]
GT4 (9): CENDO_10515 (Pimb3) [QCB29356.1]; CENDO_07750 (Pimb1) [QCB28824.1]; CENDO_01505 (MshA) [QCB27603.1]; CENDO_06400 (PimA) [QCB28559.1]; CENDO_04460 (GlgA) [QCB28182.1]; CENDO_01725 (Mgta1) [QCB27647.1]; CENDO_08185 [QCB28909.1]; CENDO_08180 (Pimb2) [QCB28908.1]; CENDO_03885 (Mgta2) [QCB28070.1]
GT20 (1): CENDO_09660 (OtsA) [QCB29186.1]
GT28 (1): CENDO_07640 (MurG) [QCB28802.1]
GT35 (1): CENDO_07360 (MalP) [QCB28746.1]
GT39 (1): CENDO_03780 (PmT) [QCB28049.1]
GT51 (2): CENDO_01100 (PbpG) [QCB27523.1]; CENDO_10900 (Pona1) [QCB29430.1]
GT53 (1): CENDO_00715 (EmbC) [QCB27453.1]
GT85 (1): CENDO_00725 (AftA) [QCB27455.1]
GT89 (1): CENDO_10605 [QCB29374.1]
GT119 (2): CENDO_07645 (Ftsw2) [QCB28803.1]; CENDO_00205 (Ftsw1) [QCB27352.1]
CE1 (2): CENDO_10595 (FbpC) [QCB29372.1]; CENDO_10600 (Fbpb2) [QCB29373.1]
CE4 (1): CENDO_00100 (PdaC) [QCB27331.1]
CE9 (1): CENDO_06745 (NagA) [QCB28623.1]
CE14 (2): CENDO_04360 (MshB) [QCB28162.1]; CENDO_04110 (McA) [QCB28113.1]
CBM48+GH13 (2): CENDO_04845 (GlgB) [QCB28258.1]; CENDO_07455 (GlgX) [QCB28765.1]